EMBL GEMs Nodularia spumigena CCY9414: Vitamins and Cofactor Biosynthesis
Organism: Nodularia spumigena CCY9414
6 reactions and 4 genes.
The model file names no subsystems; reactions are grouped by the subsystem or pathway that their identifiers have in BiGG, VMH, KEGG or MetaCyc, so a group may be only a fragment of its pathway.

reaction | equation | compartment | EC | gene rule | PMID
CPPPGOAN2: Oxygen Independent coproporphyrinogen-III oxidase | 2 S-Adenosyl-L-methionine + Coproporphyrinogen III + 2 NADPH + 2 Ferredoxin (oxidized form 4:2) -> 2 CO2 + 2 5'-Deoxyadenosine + 2 H+ + 2 L-Methionine + 2 NADP+ + Protoporphyrinogen IX + 2 Ferredoxin (reduced form 4:2) | cytosol | - | WP_006197610.1 | -
HMPK2: Hydroxymethylpyrimidine kinase (CTP) | 4-Amino-5-hydroxymethyl-2-methylpyrimidine + CTP -> 4-Amino-2-methyl-5-phosphomethylpyrimidine + CDP + H+ | cytosol | - | WP_006197173.1 | -
HMPK3: Hydroxymethylpyrimidine kinase (UTP) | 4-Amino-5-hydroxymethyl-2-methylpyrimidine + UTP -> 4-Amino-2-methyl-5-phosphomethylpyrimidine + H+ + UDP | cytosol | - | WP_006197173.1 | -
HMPK4: Hydroxymethylpyrimidine kinase (GTP) | 4-Amino-5-hydroxymethyl-2-methylpyrimidine + GTP -> 4-Amino-2-methyl-5-phosphomethylpyrimidine + GDP + H+ | cytosol | - | WP_006197173.1 | -
MTHFR: 5,10-methylenetetrahydrofolate reductase (FADH2) | FADH2 + H+ + 5,10-Methylenetetrahydrofolate -> 5-Methyltetrahydrofolate + FAD | cytosol | 1.7.99.5 | WP_006197778.1 | -
PPNCL: Phosphopantothenate-cysteine ligase | D-4'-Phosphopantothenate + CTP + L-Cysteine -> N-((R)-4-Phosphopantothenoyl)-L-cysteine + CDP + H+ + Phosphate | cytosol | 6.3.2.5 | WP_006197074.1 | -